Glycine, serine and threonine metabolism in Methanobrevibacter sp. AbM4
Subsystem of KBase model GCF_000404165.1, a genome-scale metabolic model of Methanobrevibacter sp. AbM4. It holds 13 reactions and 10 genes.
The model file names no subsystems; reactions are grouped by the subsystem or pathway that their identifiers have in BiGG, VMH, KEGG or MetaCyc, so a group may be only a fragment of its pathway.

- NAD + Dihydrolipolprotein ⇌ NADH + H+ + Lipoylprotein in the cytosol. dihydrolipoylprotein:NAD+ oxidoreductase (EC 1.8.1.4), encoded by ABM4_RS01195. KEGG R03815.
- ATP + L-Aspartate ⇌ ADP + 4-Phospho-L-aspartate in the cytosol. ATP:L-aspartate 4-phosphotransferase (EC 2.7.2.4), encoded by ABM4_RS02725. KEGG R00480.
- NADPH + H+ + 4-Phospho-L-aspartate → NADP + Phosphate + L-Aspartate4-semialdehyde in the cytosol. L-Aspartate-4-semialdehyde:NADP+ oxidoreductase (phosphorylating) (EC 1.2.1.11), encoded by asd [ABM4_RS02740]. KEGG R02291.
- NAD + L-Homoserine ⇌ NADH + H+ + L-Aspartate4-semialdehyde in the cytosol. L-Homoserine:NAD+ oxidoreductase (EC 1.1.1.3), encoded by ABM4_RS04025. KEGG R01773.
- NADP + L-Homoserine ⇌ NADPH + H+ + L-Aspartate4-semialdehyde in the cytosol. L-Homoserine:NADP+ oxidoreductase (EC 1.1.1.3), encoded by ABM4_RS04025. KEGG R01775.
- H2O + Glycine + 5-10-Methylenetetrahydrofolate ⇌ L-Serine + Tetrahydrofolate in the cytosol. 5,10-Methylenetetrahydrofolate:glycine hydroxymethyltransferase (EC 2.1.2.1), encoded by glyA [ABM4_RS08400]. KEGG R00945.
- L-Serine + Indoleglycerol phosphate → H2O + L-Tryptophan + Glyceraldehyde3-phosphate in the cytosol. L-serine hydro-lyase [adding 1-C-(indol-3-yl)glycerol 3-phosphate; L-tryptophan and glyceraldehyde-3-phosphate-forming] (EC 4.2.1.20), encoded by trpA [ABM4_RS06990] and trpB [ABM4_RS06995]. KEGG R02722.
- NAD + 3-Phosphoglycerate ⇌ NADH + H+ + 3-Phosphonooxypyruvate in the cytosol. 3-Phospho-D-glycerate:NAD+ 2-oxidoreductase (EC 1.1.1.95), encoded by serA [ABM4_RS02045]. KEGG R01513.
- L-Glutamate + 3-Phosphonooxypyruvate → 2-Oxoglutarate + phosphoserine in the cytosol. 3-Phosphoserine:2-oxoglutarate aminotransferase (EC 2.6.1.52), no gene assigned. KEGG R04173.
- H2O + phosphoserine → Phosphate + L-Serine in the cytosol. O-phospho-L-serine phosphohydrolase (EC 3.1.3.3), encoded by serB [ABM4_RS00905]. KEGG R00582.
- ATP + L-Homoserine → ADP + H+ + O-Phospho-L-homoserine in the cytosol. ATP:L-homoserine O-phosphotransferase (EC 2.7.1.39), no gene assigned. KEGG R01771.
- H2O + O-Phospho-L-homoserine → Phosphate + L-Threonine in the cytosol. O-phospho-L-homoserine phosphate-lyase (adding water;L-threonine-forming) (EC 4.2.3.1, 4.2.99.2), encoded by thrC [ABM4_RS03525]. KEGG R01466.
- L-Threonine → NH3 + 2-Oxobutyrate in the cytosol. L-threonine ammonia-lyase (2-oxobutanoate-forming) (EC 4.3.1.19), no gene assigned. KEGG R00996.